Pertussis - Candidatus Accumulibacter phosphatis
KEGG pathway app05133
Organism: Candidatus Accumulibacter phosphatis (Prokaryotes > Bacteria > Betaproteobacteria > Accumulibacter)
Genes are placed on KEGG's reference pathway by orthology. The organism may not use every step.
Class: Human Diseases > Infectious disease: bacterial

Pertussis, also known as whooping cough, is an acute respiratory infectious disease caused by a bacteria called Bordetella Pertussis. The characteristic symptoms are paroxysmal cough, inspiratory wheezing and post-tussive vomiting. Following the inhalation of respiratory secretions from an infected individual, bacteria enter the upper respiratory tract and adhere to epithelial cells. Several adhesion factors have been implicated: the filamentous hemagglutinin (FHA), fimbriae, and pertactin (Prn). Pertussis toxin (Ptx) and adenylate cyclase toxin (ACT) have been identified so far as major protein toxins of B. pertussis. PTX is a hexameric AB5-type exotoxin. Catalytic A subunit catalyzes the ADP-ribosylation of the Gi subunits of the heterotrimeric G protein, then inhibits multiple downstream pathways. ACT is able to penetrate the cytoplasmic membrane of host cells and becomes activated through the cleavage and the binding of calmodulin (CaM). Activated ACT converts ATP to cyclic AMP and subverts cellular signaling pathways.

Genes:
* CAP2UW1_1341: secretion protein HlyD family protein [K11003]
* CAP2UW1_1494: type I secretion membrane fusion protein, HlyD family [K11003]
* CAP2UW1_0458: ABC transporter related [K11004]
* CAP2UW1_1342: ABC transporter related [K11004]
* CAP2UW1_2705: ABC transporter related [K11004]
* CAP2UW1_1148: type I secretion outer membrane protein, TolC family [K12340]
* CAP2UW1_1981: outer membrane efflux protein [K12340]
* CAP2UW1_2728: Antimicrobial peptide resistance and lipid A acylation PagP [K12973; EC 2.3.1.251]
